# ABC transporters - Segatella bryantii
KEGG pathway pby02010
Organism: Segatella bryantii (Prokaryotes > Bacteria > Bacteroidota > Segatella)
Genes are placed on KEGG's reference pathway by orthology. The organism may not use every step.
Only part of this genome's gene assignments is listed here.
Class: Environmental Information Processing > Membrane transport

Interactions and regulation (reference wiring, genes placed by orthology):
* Orthophosphate is linked to the complex of L6471_03490 [pstB] + pstA + pstC (relation type not given).
* L-Arginine/L-Lysine/L-Histidine is linked to L6471_09875 [artR] (relation type not given).
* Lipopolysaccharide is linked to the complex of lptB + L6471_07345 [lptG] (relation type not given).
* Phospholipid is linked to L6471_12110 [mlaE] (relation type not given).
* Zinc cation is linked to the complex of L6471_05740 [znuC] + L6471_05745 [znuA] (relation type not given).

Genes:
* L6471_03490: phosphate ABC transporter ATP-binding protein [K02036; EC 7.3.2.1]
* pstC (L6471_03430): phosphate transport system permease protein [K02037]
* pstA (L6471_03425): phosphate transport system permease protein [K02038]
* L6471_12110: ABC transporter permease [K02066]
* lptB (L6471_12105): LPS export ABC transporter ATP-binding protein [K06861; EC 7.5.2.5]
* L6471_05745: zinc ABC transporter substrate-binding protein [K09815]
* L6471_05740: ABC transporter ATP-binding protein [K09817; EC 7.2.2.20]
* L6471_04420: ABC transporter ATP-binding protein/permease [K11085; EC 7.5.2.6]
* L6471_07345: LptF/LptG family permease [K11720]
* L6471_09875: amino acid ABC transporter ATP-binding protein [K23060; EC 7.4.2.1]
